Pathway: Integrin signaling - Esox lucius (northern pike)
KEGG pathway els04518
Organism: Esox lucius (northern pike) (Eukaryotes > Animals > Fishes > other Teleostei)
Projected from a reference pathway through KEGG orthologs, so not all of it need apply to this organism.

Interactions and regulation (reference wiring, genes placed by orthology):
- lamc3 group (lamc3, lamb4, lama2, lama1, lama3, lama5, lama4, lamb1a, lamb2, lamb2l, lamb3, lamc1, lamc2, 105007961 [LAMB1]) activates the complex of itgb1a/105017753 [ITGB1] + itga3b/105013108 [ITGA3].
- vcam1b/vcam1a/106023856 [VCAM1] activates the complex of itga9 + itgb1a/105017753 [ITGB1].
- fn1b/105030358 [FN1] activates the complex of itgb1a/105017753 [ITGB1] + itga5/105024782 [ITGA5].
- fn1b/105030358 [FN1] activates the complex of itgav + itgb1a/105017753 [ITGB1].
- col1a1a group (col1a1a, col1a1b, col1a2, col2a1a, col4a3, col4a1, col4a2, col4a5, col4a4, col4a6, col6a2, col6a3, col6a1, col6a4a, 105016702 [COL2A], 105006887 [COL4A], 105025016 [COL4A], 105006529 [COL6A], 105016543 [COL6A], 105029876 [COL6A], 105031043 [COL6A], 106024811 [COL6A], zgc:113232) activates the complex of itgb1a/105017753 [ITGB1] + itga1.
- lamc3 group activates the complex of itgb1a/105017753 [ITGB1] + itga1.
- col1a1a group activates the complex of itga2.2 + itgb1a/105017753 [ITGB1].
- lamc3 group activates the complex of itga2.2 + itgb1a/105017753 [ITGB1].
- chad activates the complex of itga2.2 + itgb1a/105017753 [ITGB1].
- reln activates the complex of itgb1a/105017753 [ITGB1] + itga3b/105013108 [ITGA3].
- thbs2a group (thbs2a, thbs4a, thbs4b, thbs3a, comp, thbs1b, 105012720 [THBS2S], 105026310 [THBS2S], 105015675 [THBS1]) activates the complex of itgb1a/105017753 [ITGB1] + itga3b/105013108 [ITGA3].
- lamc3 group activates the complex of itgb1a/105017753 [ITGB1] + itga6a/105007213 [ITGA6]/105007219 [ITGA6].
- tncb group (tncb, tnca, tnr, tnn, 105028059 [TN]) activates the complex of itga9 + itgb1a/105017753 [ITGB1].
- vcam1b/vcam1a/106023856 [VCAM1] activates the complex of itgb1a/105017753 [ITGB1] + itga4/105006671 [ITGA4].
- cdh31 activates the complex of itgae.2 + 105023843 [ITGB7].
- 105009354 [C3]/105009355 [C3]/105019308 [C3] activates the complex of 105008041 [ITGAM] group (105008041 [ITGAM], 105024356 [ITGAM], 105030020 [ITGAM], 105030023 [ITGAM]) + itgb2.
- fga/fgb/fgg activates the complex of 105008041 [ITGAM] group + itgb2.
- fn1b/105030358 [FN1] activates the complex of itga8 + itgb1a/105017753 [ITGB1].
- vtna/vtnb activates the complex of itga8 + itgb1a/105017753 [ITGB1].
- tncb group activates the complex of itga8 + itgb1a/105017753 [ITGB1].
- fbn1 activates the complex of itgb1a/105017753 [ITGB1] + itga5/105024782 [ITGA5].
- thbs2a group activates the complex of itgb1a/105017753 [ITGB1] + itga5/105024782 [ITGA5].
- vtna/vtnb activates the complex of itgav + itgb1a/105017753 [ITGB1].
- vtna/vtnb activates the complex of itgav + itgb3a/105006835 [ITGB3].
- fn1b/105030358 [FN1] activates the complex of itgav + itgb3a/105006835 [ITGB3].
- vwf activates the complex of itgav + itgb3a/105006835 [ITGB3].
- col1a1a group activates the complex of itga10 + itgb1a/105017753 [ITGB1].
- col1a1a group activates the complex of itga11a + itgb1a/105017753 [ITGB1].
- lamc3 group activates the complex of itgb1a/105017753 [ITGB1] + itga7.
- lamc3 group activates the complex of itga6a/105007213 [ITGA6]/105007219 [ITGA6] + itgb4.
- fn1b/105030358 [FN1] activates the complex of itga4/105006671 [ITGA4] + 105023843 [ITGB7].
- fn1b/105030358 [FN1] activates the complex of itgb1a/105017753 [ITGB1] + itga4/105006671 [ITGA4].
- thbs2a group activates the complex of itgb1a/105017753 [ITGB1] + itga4/105006671 [ITGA4].
- vcam1b/vcam1a/106023856 [VCAM1] activates the complex of itga4/105006671 [ITGA4] + 105023843 [ITGB7].
- 105009354 [C3]/105009355 [C3]/105019308 [C3] activates itgb2.
- fga/fgb/fgg activates itgb2.
- vcam1b/vcam1a/106023856 [VCAM1] activates itgb2.
- fga/fgb/fgg activates itgb2.
- The complex of npnta/105006244 [NPNT] + frem1a + fras1 activates the complex of itga8 + itgb1a/105017753 [ITGB1].
- fn1b/105030358 [FN1] activates the complex of itga2b + itgb3a/105006835 [ITGB3].
- vwf activates the complex of itga2b + itgb3a/105006835 [ITGB3].
- thbs2a group activates the complex of itga2b + itgb3a/105006835 [ITGB3].
- fga/fgb/fgg activates the complex of itga2b + itgb3a/105006835 [ITGB3].
- thbs2a group activates the complex of itgav + itgb3a/105006835 [ITGB3].
- vtna/vtnb activates the complex of itgav + itgb5.
- fga/fgb/fgg activates the complex of itgav + itgb3a/105006835 [ITGB3].
- tgfb1a/105010856 [TGFB1] activates the complex of itgav + itgb5.
- fn1b/105030358 [FN1] activates itgb2.
- vtna/vtnb activates the complex of itga2b + itgb3a/105006835 [ITGB3].
- fn1b/105030358 [FN1] activates the complex of itgb6 + itgav.
- tncb group activates the complex of itgb6 + itgav.
- fn1b/105030358 [FN1] activates the complex of itgb8 + itgav.
- tgfb1a/105010856 [TGFB1] activates the complex of itgb6 + itgav.
- tgfb1a/105010856 [TGFB1] activates the complex of itgb8 + itgav.
- chad group (lamc3, chad, col1a1a, col1a1b, col1a2, col2a1a, col4a3, col4a1, col4a2, col4a5, col4a4, col4a6, col6a2, col6a3, col6a1, col6a4a, thbs2a, thbs4a, thbs4b, thbs3a, comp, frem1a, fbn1, fga, fgb, fgg, lamb4, fn1b, npnta, lama2, lama1, tncb, tnca, tnr, tnn, lama3, lama5, lama4, lamb1a, lamb2, lamb2l, lamb3, lamc1, lamc2, reln, tgfb1a, thbs1b, vcam1b, vcam1a, vtna, vtnb, vwf, fras1, cdh31, 105016702 [COL2A], 105006887 [COL4A], 105025016 [COL4A], 105006529 [COL6A], 105016543 [COL6A], 105029876 [COL6A], 105031043 [COL6A], 106024811 [COL6A], zgc:113232, 105012720 [THBS2S], 105026310 [THBS2S], 105030358 [FN1], 105006244 [NPNT], 105028059 [TN], 105007961 [LAMB1], 105010856 [TGFB1], 105015675 [THBS1], 105009354 [C3], 105009355 [C3], 105019308 [C3], 106023856 [VCAM1]) activates the complex of itgb1a group (itgb1a, itgb2, itgb3a, itgb4, itgb5, itgb6, itgb8, 105017753 [ITGB1], 105006835 [ITGB3], 105023843 [ITGB7]) + itga11a group (itga11a, itga6a, itga1, itga2.2, itga2b, itga3b, itga4, itga5, itga7, itga9, itgae.2, zmp:0000001082, itgav, itga10, itga8, 105007213 [ITGA6], 105007219 [ITGA6], 105013108 [ITGA3], 105006671 [ITGA4], 105024782 [ITGA5], 105008041 [ITGAM], 105024356 [ITGAM], 105030020 [ITGAM], 105030023 [ITGAM]).
- The complex of itgb1a group + itga11a group activates flna/flnba, vclb/105010680 [VCL], pxnb/pxn, actn1/actn4, fermt2 group (fermt2, fermt1, fermt3a, fermt3b), the complex of parvab group (parvab, parvaa, parvg, parvb) + ilk, ptk2aa/ptk2ab and src/105016680 [SRC].
- pxnb/pxn activates actb1/actb2/105012846 [ACTB_G1].
- vclb/105010680 [VCL] activates actb1/actb2/105012846 [ACTB_G1].
- flna/flnba activates actb1/actb2/105012846 [ACTB_G1].
- The complex of parvab group + ilk activates actb1/actb2/105012846 [ACTB_G1] and arhgef6.
- arhgef6 activates rac1b group (rac1b, rac1, rac2, rac3b, rac3a) and cdc42/cdc42l/105025850 [CDC42].
- cdc42/cdc42l/105025850 [CDC42] indirectly activates actb1/actb2/105012846 [ACTB_G1].
- rac1b group indirectly activates actb1/actb2/105012846 [ACTB_G1].
- actn1/actn4 activates actb1/actb2/105012846 [ACTB_G1].
- src/105016680 [SRC] activates pik3r1 group (pik3r1, pik3r3b, pik3r2, pik3ca, pik3cd, pik3cb, 105021974 [PIK3R1_2_3], 105025378 [PIK3R1_2_3], 105026229 [PIK3R1_2_3], zgc:158659, 105028918 [PIK3CA_B_D]).
- pik3r1 group indirectly activates akt1 group (akt1, akt3a, akt3b, akt2, 105017614 [AKT], 105024916 [AKT]).
- akt1 group activates mtor by phosphorylation.
- ptk2aa/ptk2ab activates pik3r1 group.
- ilk inhibits gsk3ba/105031009 [GSK3B] by phosphorylation.
- ilk activates akt1 group by phosphorylation.
- gsk3ba/105031009 [GSK3B] inhibits ctnnb1 by phosphorylation.
- ctnnb1 indirectly activates ccnd1 group (ccnd1, ccndx, ccnd2a, ccnd3, 105018279 [CCND1], 105020240 [CCND2]).
- egf group (egf, vegfd, vegfc, hgfb, hgfa, igf1, pdgfba, pgfb, pdgfd, pdgfc, vegfaa, vegfab, vegfba, 105030013 [VEGFC_D], 105012099 [PDGFA], 105021652 [PDGFA], 105017540 [PGF]) activates egfra group (egfra, erbb2, flt1, kdrl, flt4, igf1rb, igf1ra, kdr, met, pdgfra, pdgfrb, 105027310 [EGFR], 105030015 [PDGFRB]).
- egfra group binds nck2a/105022090 [NCK2].

Genes:
- zgc:158659 (105009929): phosphatidylinositol 4,5-bisphosphate 3-kinase catalytic subunit alpha isoform-like isoform X1 [K00922; EC 2.7.1.153]
- pik3ca (105025897): phosphatidylinositol 4,5-bisphosphate 3-kinase catalytic subunit alpha isoform [K00922; EC 2.7.1.153]
- pik3cd (105026926): phosphatidylinositol 4,5-bisphosphate 3-kinase catalytic subunit delta isoform isoform X1 [K00922; EC 2.7.1.153]
- 105028918: phosphatidylinositol 4,5-bisphosphate 3-kinase catalytic subunit alpha isoform [K00922; EC 2.7.1.153]
- pik3cb (105029118): phosphatidylinositol 4,5-bisphosphate 3-kinase catalytic subunit beta isoform isoform X3 [K00922; EC 2.7.1.153]
- ctnnb1 (105018889): catenin beta 1 [K02105]
- pik3r1 (105015144): phosphatidylinositol 3-kinase regulatory subunit alpha isoform X1 [K02649]
- 105021974: phosphatidylinositol 3-kinase regulatory subunit gamma [K02649]
- pik3r3b (105024545): phosphatidylinositol 3-kinase regulatory subunit gamma isoform X1 [K02649]
- 105025378: phosphatidylinositol 3-kinase regulatory subunit alpha [K02649]
- 105026229: phosphatidylinositol 3-kinase regulatory subunit gamma isoform X1 [K02649]
- pik3r2 (109614581): phosphatidylinositol 3-kinase regulatory subunit gamma-like isoform X1 [K02649]
- gsk3ba (105027876): glycogen synthase kinase-3 beta isoform X1 [K03083; EC 2.7.11.26]
- 105031009: glycogen synthase kinase-3 beta isoform X1 [K03083; EC 2.7.11.26]
- vwf (105029375): von Willebrand factor [K03900]
- fga (105030633): fibrinogen alpha chain [K03903]
- fgb (105030631): fibrinogen beta chain isoform X2 [K03904]
- fgg (105022866): fibrinogen gamma chain [K03905]
- 105009354: complement C3-like [K03990]
- 105009355: complement C3-like [K03990]
- 105019308: complement C3-like [K03990]
- egf (105027559): pro-epidermal growth factor isoform X1 [K04357]
- 105012099: platelet-derived growth factor subunit A [K04359]
- 105021652: platelet-derived growth factor subunit A isoform X1 [K04359]
- egfra (105019998): epidermal growth factor receptor [K04361; EC 2.7.10.1]
- 105027310: melanoma receptor tyrosine-protein kinase [K04361; EC 2.7.10.1]
- pdgfra (105011836): platelet-derived growth factor receptor alpha [K04363; EC 2.7.10.1]
- rac1b (105026138): ras-related C3 botulinum toxin substrate 1 isoform X1 [K04392]
- rac1 (105031492): ras-related C3 botulinum toxin substrate 1 [K04392]
- cdc42 (105013744): uncharacterized protein LOC105013744 [K04393]
- cdc42 (105025458): cell division control protein 42 homolog isoform X1 [K04393]
- 105025850: cell division control protein 42 homolog [K04393]
- cdc42l (105029961): cell division control protein 42 homolog [K04393]
- flna (105013504): filamin-A isoform X2 [K04437]
- akt1 (105015651): RAC-alpha serine/threonine-protein kinase [K04456; EC 2.7.11.1]
- 105017614: RAC-alpha serine/threonine-protein kinase isoform X1 [K04456; EC 2.7.11.1]
- akt3a (105021234): RAC-gamma serine/threonine-protein kinase isoform X1 [K04456; EC 2.7.11.1]
- akt3b (105021541): RAC-gamma serine/threonine-protein kinase [K04456; EC 2.7.11.1]
- akt2 (105023568): RAC-beta serine/threonine-protein kinase isoform X1 [K04456; EC 2.7.11.1]
- 105024916: RAC-beta serine/threonine-protein kinase [K04456; EC 2.7.11.1]
- ccnd1 (105017289): G1/S-specific cyclin-D1 isoform X1 [K04503]
- 105018279: G1/S-specific cyclin-D1 [K04503]
- thbs2a (105008126): thrombospondin-2 isoform X1 [K04659]
- 105012720: thrombospondin-3b-like [K04659]
- thbs4a (105014275): thrombospondin-4-B isoform X1 [K04659]
- 105026310: thrombospondin-2-like [K04659]
- thbs4b (105027924): thrombospondin-4-B [K04659]
- thbs3a (105028482): thrombospondin-3 [K04659]
- comp (105029306): thrombospondin-4 isoform X1 [K04659]
- erbb2 (105030222): receptor tyrosine-protein kinase erbB-2 [K05083; EC 2.7.10.1]
- igf1rb (105016672): insulin-like growth factor 1 receptor [K05087; EC 2.7.10.1]
- igf1ra (105023472): insulin-like growth factor 1 receptor [K05087; EC 2.7.10.1]
- pdgfrb (105025839): platelet-derived growth factor receptor beta-like isoform X1 [K05089; EC 2.7.10.1]
- 105030015: platelet-derived growth factor receptor beta [K05089; EC 2.7.10.1]
- flt1 (105021948): vascular endothelial growth factor receptor 1 isoform X1 [K05096; EC 2.7.10.1]
- kdrl (105029482): vascular endothelial growth factor receptor kdr-like [K05096; EC 2.7.10.1]
- flt4 (105026780): vascular endothelial growth factor receptor 3 isoform X1 [K05097; EC 2.7.10.1]
- kdr (105011839): vascular endothelial growth factor receptor 2 isoform X1 [K05098; EC 2.7.10.1]
- met (105029522): hepatocyte growth factor receptor [K05099; EC 2.7.10.1]
- vegfaa (105006584): vascular endothelial growth factor A-A isoform X1 [K05448]
- vegfab (105017629): vascular endothelial growth factor A-A isoform X5 [K05448]
- vegfba (105026727): vascular endothelial growth factor B [K05448]
- vegfd (105019936): vascular endothelial growth factor D isoform X1 [K05449]
- vegfc (105024500): vascular endothelial growth factor C isoform X1 [K05449]
- 105030013: vascular endothelial growth factor C [K05449]
- pdgfd (105024074): platelet-derived growth factor D isoform X1 [K05450]
- pdgfc (105027646): platelet-derived growth factor C [K05450]
- igf1 (105030158): insulin-like growth factor I isoform X1 [K05459]
- hgfb (105018431): hepatocyte growth factor isoform X1 [K05460]
- hgfa (105020379): hepatocyte growth factor isoform X2 [K05460]
- lamc1 (105018127): laminin, gamma 1 [K05635]
- 105007961: laminin, beta 1 [K05636]
- lamb1a (105018083): laminin, beta 1 [K05636]
- lama2 (105017913): laminin, alpha 1/2 [K05637]
- lama1 (105025738): laminin, alpha 1/2 [K05637]
- cdh31 (105016989): B-cadherin [K05689]
- 105012846: actin, non-muscle 6.2 [K05692]
- actb1 (105029642): actin, cytoplasmic 2 [K05692]
- actb2 (105031069): actin, cytoplasmic 1 [K05692]
- actn1 (105025529): alpha-actinin-1 isoform X1 [K05699]
- actn4 (105026813): alpha-actinin-4 isoform X1 [K05699]
- 105010680: vinculin isoform X2 [K05700]
- vclb (105027398): vinculin isoform X1 [K05700]
- src (105013575): proto-oncogene tyrosine-protein kinase Src isoform X1 [K05704; EC 2.7.10.2]
- 105016680: proto-oncogene tyrosine-protein kinase Src isoform X1 [K05704; EC 2.7.10.2]
- fn1b (105019714): fibronectin isoform X1 [K05717]
- 105030358: fibronectin [K05717]
- zmp:0000001082 (105021449): integrin alpha-X [K05718]
- 105017753: integrin beta-1 isoform X1 [K05719]
- itgb1a (105019428): integrin beta-1 isoform X1 [K05719]
- ptk2aa (105012371): focal adhesion kinase 1 isoform X1 [K05725; EC 2.7.10.2]
- ptk2ab (105018852): focal adhesion kinase 1 isoform X1 [K05725; EC 2.7.10.2]
- arhgef6 (105028610): rho guanine nucleotide exchange factor 6 isoform X1 [K05729]
- pxnb (105014199): paxillin [K05760]
- pxn (105017045): paxillin [K05760]
- col1a1a (105005744): collagen alpha-1(I) chain [K06236]
- col1a1b (105021174): collagen alpha-1(I) chain [K06236]
- col1a2 (105022787): collagen alpha-2(I) chain isoform X1 [K06236]
- 105006887: collagen alpha-5(IV) chain [K06237]
- col4a3 (105008843): collagen alpha-5(IV) chain isoform X1 [K06237]
- col4a1 (105016498): collagen alpha-1(IV) chain isoform X1 [K06237]
- col4a2 (105016513): collagen alpha-2(IV) chain isoform X1 [K06237]
- 105025016: collagen alpha-4(IV) chain [K06237]
- col4a5 (105030863): collagen alpha-5(IV) chain isoform X2 [K06237]
- col4a4 (105031183): collagen alpha-4(IV) chain isoform X1 [K06237]
- col4a6 (105031453): collagen alpha-6(IV) chain isoform X1 [K06237]
- 105006529: collagen alpha-1(VI) chain [K06238]
- col6a2 (105007837): collagen alpha-2(VI) chain isoform X1 [K06238]
- col6a3 (105008273): collagen alpha-3(VI) chain isoform X6 [K06238]
- col6a1 (105009021): collagen alpha-1(VI) chain [K06238]
- 105016543: collagen alpha-2(VI) chain isoform X1 [K06238]
- 105029876: collagen alpha-2(VI) chain [K06238]
- col6a4a (105031042): collagen alpha-6(VI) chain [K06238]
- 105031043: collagen alpha-6(VI) chain isoform X1 [K06238]
- 106024811: collagen alpha-6(VI) chain-like [K06238]
- lama3 (105018940): laminin, alpha 3/5 [K06240]
- lama5 (105027950): laminin, alpha 3/5 [K06240]
- lama4 (105017888): laminin, alpha 4 [K06241]
- lamb2 (105027768): laminin, beta 2 [K06243]
- lamb2l (105027771): laminin, beta 2 [K06243]
- lamb3 (105016836): laminin, beta 3 [K06244]
- lamb4 (105018082): laminin, beta 4 [K06245]
- lamc2 (105018120): laminin, gamma 2 [K06246]
- lamc3 (105015244): laminin, gamma 3 [K06247]
- chad (105006984): chondroadherin [K06248]
- reln (105018330): reelin [K06249; EC 3.4.21.-]
- vtna (105008025): vitronectin isoform X1 [K06251]
- vtnb (105027520): vitronectin-like [K06251]
- tncb (105014395): tenascin isoform X1 [K06252]
- tnca (105015143): tenascin isoform X1 [K06252]
- tnr (105022680): tenascin-R isoform X1 [K06252]
- tnn (105022684): tenascin-N isoform X1 [K06252]
- 105028059: tenascin isoform X1 [K06252]
- ilk (105023567): integrin-linked protein kinase [K06272; EC 2.7.11.1]
- parvab (105016876): alpha-parvin [K06275]
- parvaa (105018258): alpha-parvin isoform X1 [K06275]
- parvg (105029395): gamma-parvin isoform X1 [K06275]
- parvb (105029396): beta-parvin isoform X1 [K06275]
- 105008041: integrin alpha-M isoform X1 [K06461]
- 105024356: integrin alpha-D isoform X2 [K06461]
- 105030020: integrin alpha-M [K06461]
- 105030023: integrin alpha-M isoform X1 [K06461]
- itgb2 (105016184): integrin beta-2 [K06464]
- itga2b (105023367): integrin alpha-IIb isoform X1 [K06476]
- itga1 (105026687): integrin alpha-1 isoform X1 [K06480]
- itga2.2 (105014941): integrin alpha-2 isoform X4 [K06481]
- 105013108: integrin alpha-3 [K06482]
- itga3b (105024523): integrin alpha-3 [K06482]
- 105006671: integrin alpha-4 isoform X2 [K06483]
- itga4 (105016345): integrin alpha-4 [K06483]
- itga5 (105022289): integrin alpha-5 [K06484]
- 105024782: integrin alpha-5 isoform X1 [K06484]
- 105007213: integrin alpha-6 isoform X1 [K06485]
- 105007219: integrin alpha-6 [K06485]
- itga6a (105016202): integrin alpha-6 isoform X2 [K06485]
- itgav (105027294): integrin alpha-V isoform X1 [K06487]
- 105006835: integrin beta-3 [K06493]
- itgb3a (105013321): integrin beta-3 [K06493]
- itgae.2 (105011269): integrin alpha-E isoform X1 [K06524]
- itgb4 (105023024): integrin beta-4 isoform X1 [K06525]
- vcam1b (105011377): vascular cell adhesion protein 1 [K06527]
- 106023856: vascular cell adhesion protein 1 isoform X1 [K06527]
- vcam1a (114829740): vascular cell adhesion protein 1-like isoform X1 [K06527]
- itga7 (105006268): integrin alpha 7 [K06583]
- itga8 (105028485): integrin alpha 8 [K06584]
- itga9 (105029045): integrin alpha 9 [K06585]
- itga10 (105018979): integrin alpha 10 [K06586]
- itga11a (105013950): integrin alpha-11 isoform X1 [K06587]
- itgb5 (105016113): integrin beta-5 isoform X1 [K06588]
- itgb6 (105019946): integrin beta 6 [K06589]
- 105023843: integrin beta-7 isoform X2 [K06590]
- itgb8 (105012465): integrin beta 8 [K06591]
- 105006244: nephronectin [K06824]
- npnta (105021067): nephronectin [K06824]
- fbn1 (105022664): fibrillin-1 isoform X1 [K06825]
- mtor (105013925): serine/threonine-protein kinase mTOR isoform X1 [K07203; EC 2.7.11.1]
- rac2 (105022954): ras-related C3 botulinum toxin substrate 2 (rho family, small GTP binding protein Rac2) [K07860]
- rac2 (105031187): ras-related C3 botulinum toxin substrate 2 (rho family, small GTP binding protein Rac2) [K07860]
- rac3b (105005703): ras-related C3 botulinum toxin substrate 3 isoform X1 [K07861]
- rac3a (105031329): ras-related C3 botulinum toxin substrate 3 [K07861]
- zgc:113232 (105019248): collagen alpha-1(I) chain [K08131]
- ccndx (105012998): G1/S-specific cyclin-D2 [K10151]
- ccnd2a (105018224): G1/S-specific cyclin-D2 [K10151]
- 105020240: G1/S-specific cyclin-D2 [K10151]
- ccnd3 (105017123): G1/S-specific cyclin-D3 [K10152]
- 105010856: transforming growth factor beta-1 proprotein [K13375]
- tgfb1a (105027026): transforming growth factor beta-1 proprotein [K13375]
- 105015675: thrombospondin-1-like [K16857]
- thbs1b (105024329): thrombospondin-1 [K16857]
- 105017540: snake venom vascular endothelial growth factor toxin ICPP [K16859]
- pgfb (105026447): placenta growth factor isoform X1 [K16859]
- fermt1 (105017518): kindlin 1 [K17082]
- fermt2 (105015525): kindlin 2 [K17083]
- fermt3a (105010918): kindlin 3 [K17084]
- fermt3b (105026704): kindlin 3 [K17084]
- pdgfba (105012081): transcription activator MSS11 isoform X1 [K17386]
- 105016702: collagen alpha-1(II) chain isoform X1 [K19719]
- col2a1a (105026322): collagen alpha-1(II) chain isoform X1 [K19719]
- nck2a (105016578): NCK adaptor protein 2 [K19862]
- 105022090: NCK adaptor protein 2 [K19862]
- fras1 (105006761): extracelluar matrix protein FRAS1 [K23379]
- frem1a (105022114): FRAS1-related extracellular matrix protein 1 isoform X1 [K23380]
- flnba (105013563): filamin-B isoform X1 [K27392]
